Tetrahydrofolate biosynthesis in Acanthamoeba castellanii str. Neff

Class: Cofactor biosynthesis. Proteins placed by automatic annotation (unreviewed entries).

Sub-pathway: 4-aminobenzoate from chorismate
Step 1 of 2: aminodeoxychorismate synthase (EC 2.6.1.85). Genes: ACA1_283530 (L8H9R0), ACA1_158480 (L8HBH7)
  chorismate + L-glutamine = 4-amino-4-deoxychorismate + L-glutamate [RHEA:11672]

Sub-pathway: 7,8-dihydrofolate from 2-amino-4-hydroxy-6-hydroxymethyl-7,8-dihydropteridine diphosphate and 4-aminobenzoate
Step 1 of 2: dihydropteroate synthase (EC 2.5.1.15); 2-amino-4-hydroxy-6-hydroxymethyldihydropteridine diphosphokinase (EC 2.7.6.3). Genes: ACA1_266000 (L8H299)
  (7,8-dihydropterin-6-yl)methyl diphosphate + 4-aminobenzoate = 7,8-dihydropteroate + diphosphate [RHEA:19949]
  6-hydroxymethyl-7,8-dihydropterin + ATP = (7,8-dihydropterin-6-yl)methyl diphosphate + AMP + H(+) [RHEA:11412]

Not placed at a step:
Other members. Genes: ACA1_057010 (L8GV53), ACA1_199730 (L8H2H2)
